Hexose metabolism in Chryseobacterium indologenes

Class: Carbohydrate metabolism. Proteins placed by automatic annotation (unreviewed entries).

Member: aldose 1-epimerase (EC 5.1.3.3). Genes: AOB46_00830 (A0A0N0ZYI3)
  alpha-D-glucose = beta-D-glucose [RHEA:10264]
